Organism: Brassica napus
Source: MapMan bin assignment (PLAZA 5.0)

A1-class protease (237):
A01p02850, A01p04780, A01p08080, A01p20840, A01p24330, A01p31350, A01p35920, A01p41580, A01p41590, A02p00640, A02p00650, A02p05210, A02p05220, A02p05230, A02p05240, A02p34000, A03p03070, A03p05520, A03p05540, A03p09030, A03p09360, A03p19590, A03p30020, A03p31210, A03p37770,
A03p40670, A03p41870, A03p45900, A03p48250, A03p48920, A03p53230, A03p67560, A04p00900, A04p05420, A04p06880, A04p10140, A04p10690, A04p18300, A04p21410, A04p21420, A04p21580, A04p27030, A04p30330, A05p03480, A05p06690, A05p09210, A05p10080, A05p14620, A05p16330, A05p20800,
A05p29080, A05p31160, A05p36770, A05p36780, A05p44360, A05p44930, A06p18420, A06p22920, A06p33610, A06p35590, A06p42590, A06p43270, A06p48050, A07p03220, A07p12650, A07p19050, A07p24470, A07p25780, A07p26980, A07p42930, A07p44730, A08p09470, A08p10060, A08p10070, A08p27020,
A08p33150, A08p34370, A08p35280, A08p37410, A08p37420, A09p04500, A09p18890, A09p21580, A09p24220, A09p26340, A09p34790, A09p43160, A09p44400, A09p44420, A09p47360, A09p48550, A09p53950, A09p64240, A09p65960, A09p67270, A09p68330, A10p00620, A10p07610, A10p13560, A10p18170,
A10p20500, A10p20550, A10p20570, A10p20580, A10p20590, A10p26810, A10p26820, A10p26840, A10p26860, A10p27430, A10p28820, BNapus_Darmor_BZH_scaffold_122p00210, BNapus_Darmor_BZH_scaffold_149p00230, BNapus_Darmor_BZH_scaffold_38p00340, BNapus_Darmor_BZH_scaffold_38p00850, BNapus_Darmor_BZH_scaffold_38p00860, BNapus_Darmor_BZH_scaffold_99p00240, C01p03160, C01p05190, C01p09050, C01p26170, C01p30260, C01p39940, C01p45720, C01p50940,
C01p52470, C02p00380, C02p04640, C02p04650, C02p10290, C02p10300, C02p10310, C02p10360, C02p11320, C02p17410, C02p52320, C02p61410, C03p03460, C03p06450, C03p06470, C03p06500, C03p06510, C03p10810, C03p10890, C03p22850, C03p36280, C03p42480, C03p45840, C03p49460, C03p58730,
C03p63380, C03p63550, C03p68300, C03p72870, C03p91230, C04p04060, C04p07820, C04p11400, C04p12450, C04p24740, C04p28270, C04p31070, C04p38100, C04p40500, C04p43620, C04p44400, C04p53420, C04p53530, C04p57370, C04p57380, C04p57390, C04p57670, C04p64440, C04p67510, C05p00650,
C05p04000, C05p26870, C05p26880, C05p27610, C05p30700, C05p35270, C05p44500, C05p47170, C05p55210, C05p55220, C06p00540, C06p17640, C06p25870, C06p28000, C06p29650, C06p51550, C06p53550, C07p05510, C07p18780, C07p33700, C07p34560, C07p42950, C07p46280, C07p47010, C08p00490,
C08p00500, C08p03550, C08p07800, C08p13160, C08p15020, C08p25140, C08p26620, C08p26630, C08p29590, C08p30850, C08p47850, C08p50110, C08p51560, C08p52890, C08p52990, C09p04810, C09p23670, C09p27520, C09p31100, C09p33500, C09p53780, C09p57120, C09p57140, C09p57170, C09p57210,
C09p57270, C09p57280, C09p65950, C09p65980, C09p66010, C09p66020, C09p66030, C09p67440, C09p67490, C09p69160, C09p75510, C09p75880

MapMan bin: Protein homeostasis > proteolysis > aspartic-type peptidase activities
Identifier: 19.4.3
Parent bin: Protein homeostasis > proteolysis
Child terms with annotated genes: Protein homeostasis > proteolysis > aspartic-type peptidase activities > A1-class protease (Pepsin) (237)
